2-deoxy-D-ribose 1-phosphate degradation in Formosa agariphila KMM 3901

Class: Carbohydrate degradation. Proteins placed by automatic annotation (unreviewed entries).

Sub-pathway: D-glyceraldehyde 3-phosphate and acetaldehyde from 2-deoxy-alpha-D-ribose 1-phosphate
Step 2 of 2: deoxyribose-phosphate aldolase (EC 4.1.2.4). Genes: deoC (BN863_6690, T2KIZ3)
  2-deoxy-D-ribose 5-phosphate = D-glyceraldehyde 3-phosphate + acetaldehyde [RHEA:12821]
